A KEGG organism pathway
Organism: Pseudomonas sichuanensis (Prokaryotes > Bacteria > other Gammaproteobacteria > Pseudomonas)
Projected from a reference pathway through KEGG orthologs, so not all of it need apply to this organism.

## Reaction sequence 1 (genes listed for only part of it)
(1) D-Galactose <=> alpha-D-Galactose (R10619, EC 5.1.3.3). Catalysed by aldose 1-epimerase: LOY51_06350.
(2) alpha-D-Galactose => alpha-D-Galactose 1-phosphate. Reaction R01092. No gene is listed for this step.
(3) alpha-D-Galactose 1-phosphate + UDP-glucose <=> UDP-alpha-D-galactose + D-Glucose 1-phosphate. Reaction R00955. No gene is listed for this step.
(4) UDP-alpha-D-galactose <=> UDP-glucose. UDP-glucose <=> UDP-alpha-D-galactose (R00291, EC 5.1.3.2). Catalysed by UDP-glucose 4-epimerase: LOY51_03020, galE (LOY51_12540).

## Further reactions
  alpha-D-Glucose <=> alpha-D-Glucose 6-phosphate. ATP + alpha-D-Glucose <=> ADP + alpha-D-Glucose 6-phosphate (R01786, EC 2.7.1.2). Catalysed by glucokinase: LOY51_21390.
  D-Glucose 1-phosphate <=> UDP-glucose. UTP + D-Glucose 1-phosphate <=> Diphosphate + UDP-glucose (R00289, EC 2.7.7.9). Catalysed by UTP--glucose-1-phosphate uridylyltransferase: galU (LOY51_17960).
  D-Glucose 1-phosphate <=> alpha-D-Glucose 6-phosphate (R00959, EC 5.4.2.2). Catalysed by phosphoglucomutase: pgm (LOY51_14635).

This pathway is Galactose metabolism - Pseudomonas sichuanensis.
KEGG pathway psih00052
Class: Metabolism > Carbohydrate metabolism
